# Glycerolipid metabolism - Acinonyx jubatus (cheetah)
KEGG pathway aju00561
Organism: Acinonyx jubatus (cheetah) (Eukaryotes > Animals > Mammals > Carnivora)
Genes are placed on KEGG's reference pathway by orthology. The organism may not use every step.
Class: Metabolism > Lipid metabolism

Triacylglycerol biosynthesis (module M00089, complete in this genome)
1. sn-Glycerol 3-phosphate => 1-Acyl-sn-glycerol 3-phosphate. sn-Glycerol 3-phosphate + Acyl-CoA <=> 1-Acyl-sn-glycerol 3-phosphate + CoA (R00851, EC 2.3.1.15). Catalysed by glycerol-3-phosphate O-acyltransferase 1/2: GPAT2 (106976044), GPAM (106984760); glycerol-3-phosphate O-acyltransferase 3/4: GPAT4 (106978360), GPAT3 (106987084).
2. 1-Acyl-sn-glycerol 3-phosphate => Phosphatidate. Phosphatidate + CoA <=> 1-Acyl-sn-glycerol 3-phosphate + Acyl-CoA (R02241, EC 2.3.1.51). Catalysed by lysophosphatidate acyltransferase: AGPAT1 (106983492), AGPAT2 (106989564); lysocardiolipin and lysophospholipid acyltransferase: LCLAT1 (106967884); lysophospholipid acyltransferase 1/2: MBOAT2 (106982952), MBOAT1 (106987606); lysophosphatidic acid acyltransferase / lysophosphatidylinositol acyltransferase: AGPAT4 (106985035), AGPAT3 (106985654); lysophosphatidiate acyltransferase: AGPAT5 (106981987).
3. Phosphatidate => 1,2-Diacyl-sn-glycerol. Phosphatidate + H2O <=> 1,2-Diacyl-sn-glycerol + Orthophosphate (R02239, EC 3.1.3.4). Catalysed by phospholipid phosphatase: PLPP3 (106975062), PLPP2 (106978113), PLPP1 (106987316); phosphatidate phosphatase LPIN: LPIN3 (106974494), LPIN1 (106977267), LPIN2 (106986074); diacylglycerol diphosphate phosphatase / phosphatidate phosphatase: PLPP4 (106969398), PLPP5 (106978403).
4. 1,2-Diacyl-sn-glycerol => Triacylglycerol. Triacylglycerol + CoA <=> 1,2-Diacyl-sn-glycerol + Acyl-CoA (R02251, EC 2.3.1.20). Catalysed by diacylglycerol O-acyltransferase 1: DGAT1 (106979135); diacylglycerol O-acyltransferase 2: DGAT2 (106976464); 2-acylglycerol O-acyltransferase 3: MOGAT3 (106988105).

Acylglycerol degradation (module M00098, complete in this genome)
1. Triacylglycerol => 1,2-Diacyl-sn-glycerol. Triacylglycerol + H2O <=> 1,2-Diacyl-sn-glycerol + Fatty acid (R02250, EC 3.1.1.3). Catalysed by bile salt-stimulated lipase: CEL (106985323); patatin-like phospholipase domain-containing protein 3: PNPLA3 (106967279); pancreatic triacylglycerol lipase: PNLIP (106974114); pancreatic lipase-related protein 1: PNLIPRP1 (106974115); pancreatic lipase-related protein 2: 106974106; pancreatic lipase-related protein 3: PNLIPRP3 (106974104); gastric triacylglycerol lipase: 106980965; patatin-like phospholipase domain-containing protein 2: PNPLA2 (106988897); hepatic triacylglycerol lipase: LIPC (106973766); endothelial lipase: LIPG (106974941).
2. 1,2-Diacyl-sn-glycerol => 1-Acylglycerol. 1,2-Diacyl-sn-glycerol + H2O <=> 1-Acylglycerol + Fatty acid (R02687, EC 3.1.1.3). Catalysed by bile salt-stimulated lipase: CEL; patatin-like phospholipase domain-containing protein 3: PNPLA3; pancreatic triacylglycerol lipase: PNLIP; pancreatic lipase-related protein 1: PNLIPRP1; pancreatic lipase-related protein 2: 106974106; pancreatic lipase-related protein 3: PNLIPRP3; gastric triacylglycerol lipase: 106980965; patatin-like phospholipase domain-containing protein 2: PNPLA2; hepatic triacylglycerol lipase: LIPC; endothelial lipase: LIPG.
3. 1-Acylglycerol => Glycerol. 1-Acylglycerol + H2O <=> Glycerol + Fatty acid (R01351, EC 3.1.1.23). Catalysed by acylglycerol lipase: MGLL (106985735); abhydrolase domain-containing protein 16A: ABHD16A (106983970).

Further reactions
  Glycerol => sn-Glycerol 3-phosphate. ATP + Glycerol <=> ADP + sn-Glycerol 3-phosphate (R00847, EC 2.7.1.30). Catalysed by glycerol kinase: GK2 (106976907), 106980087, GK (106983511).
  1-Acylglycerol => 1-Acyl-sn-glycerol 3-phosphate. ATP + 1-Acylglycerol <=> ADP + 1-Acyl-sn-glycerol 3-phosphate (R02757, EC 2.7.1.94). Catalysed by acylglycerol kinase: AGK (106970397).
  1-Acylglycerol => 1,2-Diacyl-sn-glycerol. Acyl-CoA + 1-Acylglycerol <=> CoA + 1,2-Diacyl-sn-glycerol (R03755, EC 2.3.1.22). Catalysed by 2-acylglycerol O-acyltransferase 3: MOGAT3; 2-acylglycerol O-acyltransferase 2: MOGAT2 (106976448); 2-acylglycerol O-acyltransferase 1: MOGAT1 (106975907).
  1,2-Diacyl-sn-glycerol => Phosphatidate. ATP + 1,2-Diacyl-sn-glycerol <=> ADP + Phosphatidate (R02240, EC 2.7.1.107). Catalysed by diacylglycerol kinase (ATP): DGKG (106968025), DGKB (106971339), DGKK (106975277), DGKI (106975693), DGKD (106975900), DGKH (106977691), DGKZ (106978037), DGKQ (106981829), DGKA (106986915), DGKE (106989929).
  Digalactosyl-diacylglycerol => 1,2-Diacyl-3-beta-D-galactosyl-sn-glycerol. Digalactosyl-diacylglycerol + H2O <=> 1,2-Diacyl-3-beta-D-galactosyl-sn-glycerol + D-Galactose (R04470, EC 3.2.1.22). Catalysed by alpha-galactosidase: GLA (106984237).
  Triacylglycerol => Fatty acid + 1,2-Diacyl-sn-glycerol. Glycerol + Fatty acid <=> Triacylglycerol (R01350, EC 3.1.1.34). Catalysed by lipoprotein lipase: LPL (106971857).
  1-Acylglycerol => 1,2-Diacyl-sn-glycerol. 2,3-Dehydroacyl-CoA + 1-Acylglycerol <=> CoA + 1,2-Diacyl-sn-glycerol (R03756, EC 2.3.1.22). Catalysed by 2-acylglycerol O-acyltransferase 3: MOGAT3; 2-acylglycerol O-acyltransferase 2: MOGAT2; 2-acylglycerol O-acyltransferase 1: MOGAT1.
  Glycerone => Glycerone phosphate. ATP + Glycerone <=> ADP + Glycerone phosphate (R01011, EC 2.7.1.29). Catalysed by triose/dihydroxyacetone kinase / FAD-AMP lyase (cyclizing): TKFC (106977860).
  Glycerol <=> D-Glyceraldehyde. Glycerol + NAD+ <=> D-Glyceraldehyde + NADH + H+ (R01036, EC 1.1.1.21). Catalysed by aldehyde reductase: AKR1B1 (106975707).
  D-Glyceraldehyde <=> D-Glycerate. D-Glyceraldehyde + NAD+ + H2O <=> D-Glycerate + NADH + H+ (R01752, EC 1.2.1.3). Catalysed by aldehyde dehydrogenase (NAD+): ALDH1B1 (106981317), ALDH3A2 (106981439), ALDH2 (106982096), ALDH16A1 (106988674); aldehyde dehydrogenase family 9 member A1: ALDH9A1 (106965587); aldehyde dehydrogenase family 7 member A1: ALDH7A1 (106970741).
  D-Glycerate => 2-Phospho-D-glycerate. D-Glycerate + ATP <=> 2-Phospho-D-glycerate + ADP (R08572, EC 2.7.1.165). Catalysed by glycerate 2-kinase: GLYCTK (106987034).
  Glycerol <=> D-Glyceraldehyde. Glycerol + NADP+ <=> D-Glyceraldehyde + NADPH + H+ (R01041, EC 1.1.1.2, 1.1.1.21). Catalysed by alcohol dehydrogenase (NADP+): AKR1A1 (106970247); aldehyde reductase: AKR1B1.

Compounds on the reference map, across all species
UDP-glucose; Acyl-CoA; sn-Glycerol 3-phosphate; D-Glucose 1-phosphate; Glycerone phosphate; Glycerol; Fatty acid; Acyl-[acyl-carrier protein]; Glycerone; 3-Phospho-D-glycerate; D-Glycerate; Phosphatidate; Triacylglycerol; D-Glyceraldehyde; 2-Phospho-D-glycerate; 1,2-Diacyl-sn-glycerol; 1-Acyl-sn-glycerol 3-phosphate; 3-Hydroxypropanal; 1-Acylglycerol; Acyl phosphate; Propane-1,3-diol; 1,2-Diacyl-3-beta-D-galactosyl-sn-glycerol; 3-D-Glucosyl-1,2-diacylglycerol; 2-Acyl-3-O-(beta-D-galactosyl)-sn-glycerol; 1,2-Diacyl-3-[3-(alpha-D-N-acetylneuraminyl)-beta-D-galactosyl]-sn-glycerol; 3-beta-D-Galactosyl-sn-glycerol; Digalactosyl-diacylglycerol; Acyl1-monogalactosyl-diacylglycerol; Diglucosyldiacylglycerol; Glycerophosphoglycoglycerolipid; Lipoteichoic acid; 1,2-Diacyl-3-alpha-D-glucosyl-sn-glycerol; alpha-Kojibiosyldiacylglycerol; UDP-6-sulfoquinovose; Sulfoquinovosyldiacylglycerol; Glycerophosphoglycoglycerolipid; Lipoteichoic acid; 1,2-Diacyl-3-O-[beta-D-galactosyl-(1->6)-beta-D-galactosyl]-sn-glycerol

Modules complete in this genome
  Acylglycerol degradation (M00098)
  Triacylglycerol biosynthesis (M00089)

Related pathways
  Glycolysis / Gluconeogenesis; Fatty acid degradation; Glycerophospholipid metabolism
